A KEGG organism pathway
Organism: Lacticaseibacillus rhamnosus GG (Prokaryotes > Bacteria > Bacilli > Lacticaseibacillus)
Derived from the reference map by orthology, which does not show that the pathway is active here.

Genes:
racD (LGG_00258): Aspartate racemase [K01779; EC 5.1.1.13]

Compounds on the reference map, across all species:
L-Serine; Viomycin; Bleomycin B2; Microcystin LR; Gramicidin S; Pristinamycin IA; Mycosubtilin; Tyrocidine; Fengycin; Surfactin; Lichenysin D; Iturin A; Bacillomycin D; Syringomycin; Bacitracin A; Aminomalonyl-[acp]; Colibactin

Name of this pathway: Nonribosomal peptide structures - Lacticaseibacillus rhamnosus GG
KEGG pathway lrh01054
Class: Metabolism > Metabolism of terpenoids and polyketides
